Protein biosynthesis > organelle machinery > plastidial ribosome
Daucus carota, MapMan bin assignment (PLAZA 5.0)

Identifier: 17.7.2
Parent bin: Protein biosynthesis > organelle machinery
Child terms with annotated genes: Protein biosynthesis > organelle machinery > plastidial ribosome > large ribosomal subunit proteome (36); Protein biosynthesis > organelle machinery > plastidial ribosome > small ribosomal subunit proteome (31); Protein biosynthesis > organelle machinery > plastidial ribosome > plastidial ribosome-associated proteins (6)

Protein biosynthesis > organelle machinery > plastidial ribosome > large ribosomal subunit proteome (36):
- DCAR_015053
- DCAR_019149
- DCAR_019767
- DCAR_021694
- DCAR_032528
- DCAR_006944
- DCAR_032505
- DCAR_029704
- DCAR_008336
- DCAR_032534
- DCAR_009091
- DCAR_015103
- DCAR_032525
- DCAR_032527
- DCAR_032507
- DCAR_014215
- DCAR_018967
- DCAR_032519
- DCAR_032444
- DCAR_012832
- DCAR_022467
- DCAR_002306
- DCAR_013509
- DCAR_007962
- DCAR_019612
- DCAR_019610
- DCAR_032523
- DCAR_018592
- DCAR_023656
- DCAR_032548
- DCAR_032549
- DCAR_029571
- DCAR_032522
- DCAR_026923
- DCAR_006568
- DCAR_012725

Protein biosynthesis > organelle machinery > plastidial ribosome > small ribosomal subunit proteome (31):
- DCAR_006514
- DCAR_032506
- DCAR_026969
- DCAR_010482
- DCAR_015684
- DCAR_019570
- DCAR_032524
- DCAR_019501
- DCAR_028817
- DCAR_032482
- DCAR_016211
- DCAR_002949
- DCAR_002816
- DCAR_002527
- DCAR_032521
- DCAR_032543
- DCAR_023377
- DCAR_026724
- DCAR_010481
- DCAR_013223
- DCAR_004062
- DCAR_032545
- DCAR_032486
- DCAR_032518
- DCAR_032526
- DCAR_032531
- DCAR_026209
- DCAR_017204
- DCAR_032473
- DCAR_032430
- DCAR_032466

Protein biosynthesis > organelle machinery > plastidial ribosome > plastidial ribosome-associated proteins (6):
DCAR_002754 DCAR_011198 DCAR_020372 DCAR_022927 DCAR_028712 DCAR_031194
